IMP biosynthesis via de novo pathway in Roseicella frigidaeris

Class: Purine metabolism. Proteins placed by automatic annotation (unreviewed entries).

Sub-pathway: IMP from 5-formamido-1-(5-phospho-D-ribosyl)imidazole-4-carboxamide
Step 1 of 1: IMP cyclohydrolase (EC 3.5.4.10); phosphoribosylaminoimidazolecarboxamide formyltransferase (EC 2.1.2.3). Genes: purH (DOO78_19125, A0A327M337)
  IMP + H2O = 5-formamido-1-(5-phospho-D-ribosyl)imidazole-4-carboxamide [RHEA:18445]
  (6R)-10-formyltetrahydrofolate + 5-amino-1-(5-phospho-beta-D-ribosyl)imidazole-4-carboxamide = 5-formamido-1-(5-phospho-D-ribosyl)imidazole-4-carboxamide + (6S)-5,6,7,8-tetrahydrofolate [RHEA:22192]

Sub-pathway: N(1)-(5-phospho-D-ribosyl)glycinamide from 5-phospho-alpha-D-ribose 1-diphosphate
Step 1 of 2: amidophosphoribosyltransferase (EC 2.4.2.14). Genes: purF (DOO78_01500, A0A327MC70)
  5-phospho-beta-D-ribosylamine + L-glutamate + diphosphate = 5-phospho-alpha-D-ribose 1-diphosphate + L-glutamine + H2O [RHEA:14905]
Step 2 of 2: phosphoribosylamine--glycine ligase (EC 6.3.4.13). Genes: purD (DOO78_01845, A0A327MDZ7)
  5-phospho-beta-D-ribosylamine + glycine + ATP = N(1)-(5-phospho-beta-D-ribosyl)glycinamide + ADP + phosphate + H(+) [RHEA:17453]

Sub-pathway: N(2)-formyl-N(1)-(5-phospho-D-ribosyl)glycinamide from N(1)-(5-phospho-D-ribosyl)glycinamide (10-formyl THF route)
Step 1 of 1: phosphoribosylglycinamide formyltransferase 1 (EC 2.1.2.2). Genes: purN (DOO78_18950, A0A327M5C3)
  N(1)-(5-phospho-beta-D-ribosyl)glycinamide + (6R)-10-formyltetrahydrofolate = N(2)-formyl-N(1)-(5-phospho-beta-D-ribosyl)glycinamide + (6S)-5,6,7,8-tetrahydrofolate + H(+) [RHEA:15053]

Sub-pathway: 5-amino-1-(5-phospho-D-ribosyl)imidazole from N(2)-formyl-N(1)-(5-phospho-D-ribosyl)glycinamide
Step 1 of 2: phosphoribosylformylglycinamidine synthase (EC 6.3.5.3). Genes: purL (DOO78_09050, A0A327M8X7), purS (DOO78_09035, A0A327M9S1)
  N(2)-formyl-N(1)-(5-phospho-beta-D-ribosyl)glycinamide + L-glutamine + ATP + H2O = 2-formamido-N(1)-(5-O-phospho-beta-D-ribosyl)acetamidine + L-glutamate + ADP + phosphate + H(+) [RHEA:17129]
Step 1 of 2: phosphoribosylformylglycinamidine synthase (EC 6.3.5.3); glutaminase (EC 3.5.1.2). Genes: purQ (DOO78_09045, A0A327MG74)
  N(2)-formyl-N(1)-(5-phospho-beta-D-ribosyl)glycinamide + L-glutamine + ATP + H2O = 2-formamido-N(1)-(5-O-phospho-beta-D-ribosyl)acetamidine + L-glutamate + ADP + phosphate + H(+) [RHEA:17129]
  L-glutamine + H2O = L-glutamate + NH4(+) [RHEA:15889]
Step 2 of 2: phosphoribosylformylglycinamidine cyclo-ligase (EC 6.3.3.1). Genes: purM (DOO78_18945, A0A327M2E2)
  2-formamido-N(1)-(5-O-phospho-beta-D-ribosyl)acetamidine + ATP = 5-amino-1-(5-phospho-beta-D-ribosyl)imidazole + ADP + phosphate + H(+) [RHEA:23032]

Sub-pathway: 5-amino-1-(5-phospho-D-ribosyl)imidazole-4-carboxylate from 5-amino-1-(5-phospho-D-ribosyl)imidazole (N5-CAIR route)
Step 1 of 2: 5-(carboxyamino)imidazole ribonucleotide synthase (EC 6.3.4.18). Genes: purK (DOO78_23660, A0A327M071)
  5-amino-1-(5-phospho-beta-D-ribosyl)imidazole + hydrogencarbonate + ATP = 5-carboxyamino-1-(5-phospho-D-ribosyl)imidazole + ADP + phosphate + 2 H(+) [RHEA:19317]
Step 2 of 2: 5-(carboxyamino)imidazole ribonucleotide mutase (EC 5.4.99.18). Genes: purE (DOO78_23655, A0A327M0X8)
  5-carboxyamino-1-(5-phospho-D-ribosyl)imidazole + H(+) = 5-amino-1-(5-phospho-D-ribosyl)imidazole-4-carboxylate [RHEA:13193]

Sub-pathway: 5-amino-1-(5-phospho-D-ribosyl)imidazole-4-carboxamide from 5-amino-1-(5-phospho-D-ribosyl)imidazole-4-carboxylate
Step 1 of 2: phosphoribosylaminoimidazolesuccinocarboxamide synthase (EC 6.3.2.6). Genes: purC (DOO78_23210, A0A327M1C1), purC (DOO78_09025, A0A327MAL1)
  5-amino-1-(5-phospho-D-ribosyl)imidazole-4-carboxylate + L-aspartate + ATP = (2S)-2-[5-amino-1-(5-phospho-beta-D-ribosyl)imidazole-4-carboxamido]succinate + ADP + phosphate + 2 H(+) [RHEA:22628]
Step 2 of 2: adenylosuccinate lyase (EC 4.3.2.2). Genes: DOO78_08990 (A0A327M9L9)
  (2S)-2-[5-amino-1-(5-phospho-beta-D-ribosyl)imidazole-4-carboxamido]succinate = 5-amino-1-(5-phospho-beta-D-ribosyl)imidazole-4-carboxamide + fumarate [RHEA:23920]
  N(6)-(1,2-dicarboxyethyl)-AMP = fumarate + AMP [RHEA:16853]

Sub-pathway: formate from 10-formyl-5,6,7,8-tetrahydrofolate
Step 1 of 1: formyltetrahydrofolate deformylase (EC 3.5.1.10). Genes: purU (DOO78_19175, A0A327M3K8)
  (6R)-10-formyltetrahydrofolate + H2O = (6S)-5,6,7,8-tetrahydrofolate + formate + H(+) [RHEA:19833]
